# Vitamin B6 metabolism - Saccharothrix hoggarensis
KEGG pathway shog00750
Organism: Saccharothrix hoggarensis (Prokaryotes > Bacteria > Actinomycetota > Saccharothrix)
Derived from the reference map by orthology, which does not show that the pathway is active here.
Only part of this genome's gene assignments is listed here.
Class: Metabolism > Metabolism of cofactors and vitamins

Reactions:
D-Ribose 5-phosphate + D-Glyceraldehyde 3-phosphate + L-Glutamine => Pyridoxal phosphate. D-Ribose 5-phosphate + D-Glyceraldehyde 3-phosphate + L-Glutamine <=> Pyridoxal phosphate + L-Glutamate + 3 H2O + Orthophosphate (R10089, EC 4.3.3.6). Catalysed by pyridoxal 5'-phosphate synthase pdxS subunit: pdxS (ACRAKH_14325).
